Phospholipid metabolism in Ignatzschineria ureiclastica

Class: Lipid metabolism. Proteins placed by automatic annotation (unreviewed entries).

Member: acyl phosphate:glycerol-3-phosphate acyltransferase (EC 2.3.1.275). Genes: plsY (DC083_00775, A0A2U2AGI9)
  an acyl phosphate + sn-glycerol 3-phosphate = a 1-acyl-sn-glycero-3-phosphate + phosphate [RHEA:34075]
Member: phosphate acyltransferase (EC 2.3.1.274). Genes: plsX (DC083_04590, A0A2U2AFF3)
  a fatty acyl-[ACP] + phosphate = an acyl phosphate + holo-[ACP] [RHEA:42292]
